Protein lipoylation via endogenous pathway in Sphingomonas suaedae

Class: Protein modification. Proteins placed by automatic annotation (unreviewed entries).

Sub-pathway: protein N(6)-(lipoyl)lysine from octanoyl-[acyl-carrier-protein]
Step 1 of 2: lipoyl(octanoyl) transferase (EC 2.3.1.181). Genes: lipB (FPZ54_10080, A0A518RL94)
  octanoyl-[ACP] + L-lysyl-[protein] = N(6)-octanoyl-L-lysyl-[protein] + holo-[ACP] + H(+) [RHEA:17665]
Step 2 of 2: lipoyl synthase (EC 2.8.1.8). Genes: lipA (FPZ54_04775, A0A518RD94)
  [[Fe-S] cluster scaffold protein carrying a second [4Fe-4S](2+) cluster] + N(6)-octanoyl-L-lysyl-[protein] + 2 oxidized [2Fe-2S]-[ferredoxin] + 2 S-adenosyl-L-methionine + 4 H(+) = [[Fe-S] cluster scaffold protein] + N(6)-[(R)-dihydrolipoyl]-L-lysyl-[protein] + 4 Fe(3+) + 2 hydrogen sulfide + 2 5'-deoxyadenosine + 2 L-methionine + 2 reduced [2Fe-2S]-[ferredoxin] [RHEA:16585]
